Organism: Fusarium langsethiae. Proteins placed by automatic annotation (unreviewed entries).

Member: phosphatidylethanolamine N-methyltransferase (EC 2.1.1.17). Genes: FLAG1_02833 (A0A0M9F1W1)
  a 1,2-diacyl-sn-glycero-3-phosphoethanolamine + S-adenosyl-L-methionine = a 1,2-diacyl-sn-glycero-3-phospho-N-methylethanolamine + S-adenosyl-L-homocysteine + H(+) [RHEA:11164]
Member: phosphatidyl-N-methylethanolamine N-methyltransferase (EC 2.1.1.71). Genes: FLAG1_01835 (A0A0N0DH80)
  a 1,2-diacyl-sn-glycero-3-phospho-N,N-dimethylethanolamine + S-adenosyl-L-methionine = a 1,2-diacyl-sn-glycero-3-phosphocholine + S-adenosyl-L-homocysteine + H(+) [RHEA:32739]
  a 1,2-diacyl-sn-glycero-3-phospho-N-methylethanolamine + S-adenosyl-L-methionine = a 1,2-diacyl-sn-glycero-3-phospho-N,N-dimethylethanolamine + S-adenosyl-L-homocysteine + H(+) [RHEA:32735]

Pathway: phosphatidylcholine biosynthesis (phospholipid metabolism) in Fusarium langsethiae.
